Pathway: Dioxin degradation - Mycolicibacterium senegalense
KEGG pathway msen00621
Organism: Mycolicibacterium senegalense (Prokaryotes > Bacteria > Actinomycetota > Mycolicibacterium)
Projected from a reference pathway through KEGG orthologs, so not all of it need apply to this organism.
Class: Metabolism > Xenobiotics biodegradation and metabolism

Dioxins and dioxin-like compounds, including PCDDs, PCDFs and PCBs, are persistent organic pollutants (POPs) that are resistant to environmental degradation. However, POPs can be degraded by certain microorganisms with acquisition of a novel set of enzymes, such as biphenyl degradation by Paraburkholderia xenovorans LB400 involving four novel enzymes encoded in operon-like structures. DDT, another POP, and carbazol are also known to be degraded in similar pathways.

## Reactions
  2-Hydroxy-2,4-pentadienoate => 4-Hydroxy-2-oxopentanoate. 2-Hydroxy-2,4-pentadienoate + H2O <=> 4-Hydroxy-2-oxopentanoate (R02601, EC 4.2.1.80). Catalysed by 2-keto-4-pentenoate hydratase: K3U95_25170.
  4-Hydroxy-2-oxopentanoate => Pyruvate + Acetaldehyde. Acetaldehyde + Pyruvate <=> 4-Hydroxy-2-oxopentanoate (R00750, EC 4.1.3.39). Catalysed by 4-hydroxy 2-oxovalerate aldolase: dmpG (K3U95_25160).
  Acetaldehyde => Acetyl-CoA. Acetaldehyde + CoA + NAD+ <=> Acetyl-CoA + NADH + H+ (R00228, EC 1.2.1.10). Catalysed by acetaldehyde dehydrogenase: K3U95_25165.
